A KEGG organism pathway
Organism: Nymphalis io (European peacock) (Eukaryotes > Animals > Insects > Lepidoptera)
Projected from a reference pathway through KEGG orthologs, so not all of it need apply to this organism.
Only part of this genome's gene assignments is listed here.

## Genes
* eEF1alpha1 (126772537): elongation factor 1-alpha [K03231]
* 126773172: elongation factor 1-alpha 2 [K03231]
* Nmd3 (126768940): 60S ribosomal export protein NMD3 [K07562]
* Ran (126769876): GTP-binding nuclear protein Ran [K07936]
* 126774138: nucleoprotein TPR-like isoform X1 [K09291]
* lwr (126773981): ubiquitin-conjugating enzyme E2 I [K10577]
* Sumo (126772444): small ubiquitin-related modifier 3 [K12160]
* Hel25E (126775223): ATP-dependent RNA helicase WM6 [K12812; EC 5.6.2.7]
* 126779018: RNA-binding protein 8A-like [K12876]
* 126779019: RNA-binding protein 8A-like [K12876]
* 126779022: RNA-binding protein 8A-like [K12876]
* 126779023: RNA-binding protein 8A-like [K12876]
* 126779146: RNA-binding protein 8A-like isoform X1 [K12876]
* mago (126773966): protein mago nashi homolog [K12877]
* Hpr1 (126774459): THO complex subunit 1 [K12878]
* tho2 (126781800): THO complex subunit 2 isoform X1 [K12879]
* tex (126778238): THO complex subunit 3 [K12880]
* Ref1 (126773971): THO complex subunit 4 isoform X1 [K12881]
* Cbp80 (126773209): nuclear cap-binding protein subunit 1 [K12882]
* Cbp20 (126775494): nuclear cap-binding protein subunit 2 [K12883]
* eIF4AIII (126776213): eukaryotic initiation factor 4A-III [K13025; EC 5.6.2.7]
* Pnn (126775835): pinin [K13114]
* Snup (126771996): snurportin-1 [K13151]
* Srrm1 (126768598): serine/arginine repetitive matrix protein 1 isoform X1 [K13171]
* thoc5 (126773892): THO complex subunit 5 homolog [K13174]
* thoc6 (126770216): THO complex subunit 6 [K13175]
* thoc7 (126772417): THO complex subunit 7 homolog [K13176]
* Sec13 (126775774): protein SEC13 homolog [K14004]
* sbr (126769465): nuclear RNA export factor 1 [K14284]
* 126776345: nuclear RNA export factor 2-like [K14284]
* Nxt1 (126775877): NTF2-related export protein [K14285]
* Ranbp21 (126781649): exportin-5 [K14289]
* emb (126771103): exportin-1 [K14290]
* Phax (126774853): phosphorylated adapter RNA export protein [K14291]
* Fs(2)Ket (126780905): importin subunit beta-1 [K14293]
* Pym (126774064): partner of Y14 and mago [K14294]
* Nup50 (126781590): nuclear pore complex protein Nup50 [K14295]
* Rae1 (126777093): protein Rae1 [K14298]
* Nup44A (126775172): nucleoporin SEH1 [K14299]
* Nup133 (126776191): nuclear pore complex protein Nup133 [K14300]
* Nup107 (126772317): nuclear pore complex protein Nup107 [K14301]
* Nup160 (126774159): nuclear pore complex protein Nup160 homolog [K14303]
* Nup75 (126770935): nuclear pore complex protein Nup85 [K14304]
* Nup43 (126771347): nucleoporin Nup43 [K14305]
* Nup58 (126776809): nuclear pore complex protein Nup58 isoform X1 [K14307]
* Nup54 (126779509): probable nucleoporin Nup54 [K14308]
* 126781409: nuclear pore complex protein Nup93-like [K14309]
* Nup205 (126777969): nuclear pore complex protein Nup205 [K14310]
* Nup188 (126768535): nucleoporin Nup188 isoform X1 [K14311]
* Nup154 (126770257): nuclear pore complex protein Nup154 [K14312]
* Nup35 (126768696): nucleoporin Nup35 [K14313]
* Ndc1 (126772625): nucleoporin NDC1 [K14315]
* mbo (126775526): nucleoporin 88 [K14318]
* 126771618: aladin-like [K14320]
* Bin1 (126772277): histone deacetylase complex subunit SAP18 [K14324]
* 126773938: RNA-binding protein with serine-rich domain 1-A-like [K14325]
* Upf1 (126773124): regulator of nonsense transcripts 1 [K14326; EC 5.6.2.5, 5.6.2.3]
* Upf2 (126781271): regulator of nonsense transcripts 2 [K14327]
* Kap-alpha1 (126768933): importin subunit alpha-6/7 [K15042]
* 126778858: importin subunit alpha-1/8 [K15043]
* Tnpo-SR (126771442): transportin-3 [K15436]
* Cse1 (126777345): exportin-2 (importin alpha re-exporter) [K18423]
* Ranbp16 (126779449): exportin-7 [K18460]
* Dbp80 (126768194): DEAD-box helicase Dbp80 [K18655; EC 5.6.2.7]
* Gle1 (126776140): mRNA export factor Gle1 [K18723]
* Tnpo (126768206): transportin-1 isoform X1 [K18752]
* Karybeta3 (126775963): importin-5 [K20222]
* msk (126780386): importin-7 [K20223]
* Kr-h2 (126776882): Krueppel homolog 2 isoform X1 [K20724]
* Kap-alpha3 (126781220): importin subunit alpha-4/3 [K23583]
* Impbeta11 (126773333): importin-11 [K25201]
* 126772482: exportin-4 [K25203]
* ebo (126773553): exportin-6 [K25204]

The pathway described above: Nucleocytoplasmic transport - Nymphalis io (European peacock)
KEGG pathway niq03013
Class: Genetic Information Processing > Translation

The exchange of molecules between the nucleus and cytoplasm is mediated through nuclear pore complexes (NPCs) embedded in the nuclear envelope. The NPC is composed of highly conserved, distinct structural modules: the inner pore ring, the cytoplasmic and nuclear rings as well as the cytoplasmic filaments and the nuclear basket. Nuclear transport receptors (e.g. importins and exportins) mediate translocation of cargos through the NPC. Cargo proteins harbouring a nuclear export signal (NES) bind to exportins and Ran-GTP to form an export complex in the nucleoplasm. Nuclear export of bulk mRNA is provided by the non-karyopherin transport proteins TAP-p15 in a Ran-GTP-independent manner. Several EJC factors are known to function in mRNA export.
